# Lipid metabolism > galactolipid and sulfolipid biosynthesis > UDP-sulfoquinovose synthase

Organism: Trochodendron aralioides
Source: MapMan bin assignment (PLAZA 5.0)

Genes assigned to this bin (1):
- TAR369G0638

Identifier: 5.3.6
Parent bin: Lipid metabolism > galactolipid and sulfolipid biosynthesis
